Pentose phosphate pathway in Desmodus rotundus

Class: Carbohydrate degradation. Proteins placed by automatic annotation (unreviewed entries).

Sub-pathway: D-glyceraldehyde 3-phosphate and beta-D-fructose 6-phosphate from D-ribose 5-phosphate and D-xylulose 5-phosphate (non-oxidative stage)
Step 2 of 3: transaldolase (EC 2.2.1.2). Genes: K9IZZ3
  D-sedoheptulose 7-phosphate + D-glyceraldehyde 3-phosphate = D-erythrose 4-phosphate + beta-D-fructose 6-phosphate [RHEA:17053]

Sub-pathway: D-ribulose 5-phosphate from D-glucose 6-phosphate (oxidative stage)
Step 1 of 3: glucose-6-phosphate dehydrogenase (NADP(+)) (EC 1.1.1.49); glucose-6-phosphate dehydrogenase [NAD(P)(+)] (EC 1.1.1.363). Genes: K9IKX0
  D-glucose 6-phosphate + NADP(+) = 6-phospho-D-glucono-1,5-lactone + NADPH + H(+) [RHEA:15841]
Step 2 of 3: 6-phosphogluconolactonase (EC 3.1.1.31). Genes: K9IHY8
  6-phospho-D-glucono-1,5-lactone + H2O = 6-phospho-D-gluconate + H(+) [RHEA:12556]
Step 2 of 3: 6-phosphogluconolactonase (EC 3.1.1.31); glucose-6-phosphate dehydrogenase (NADP(+)) (EC 1.1.1.49); glucose-6-phosphate dehydrogenase [NAD(P)(+)] (EC 1.1.1.363); glucose 1-dehydrogenase [NAD(P)(+)] (EC 1.1.1.47). Genes: K9IMV6
  6-phospho-D-glucono-1,5-lactone + H2O = 6-phospho-D-gluconate + H(+) [RHEA:12556]
  D-glucose 6-phosphate + NADP(+) = 6-phospho-D-glucono-1,5-lactone + NADPH + H(+) [RHEA:15841]
  D-glucose 6-phosphate + NAD(+) = 6-phospho-D-glucono-1,5-lactone + NADH + H(+) [RHEA:38215]
  D-glucose + NAD(+) = D-glucono-1,5-lactone + NADH + H(+) [RHEA:14293]
  2-deoxy-D-glucose 6-phosphate + NADP(+) = 2-deoxy-6-phospho-D-glucono-1,5-lactone + NADPH + H(+) [RHEA:62068]
  D-glucose + NADP(+) = D-glucono-1,5-lactone + NADPH + H(+) [RHEA:14405]
  D-glucosamine 6-phosphate + NADP(+) = 2-amino-2-deoxy-6-phospho-D-glucono-1,5-lactone + NADPH + 2 H(+) [RHEA:62088]
  D-glucose 6-sulfate + NADP(+) = 6-sulfo-D-glucono-1,5-lactone + NADPH + H(+) [RHEA:62080]
  2-deoxy-D-glucose 6-phosphate + NAD(+) = 2-deoxy-6-phospho-D-glucono-1,5-lactone + NADH + H(+) [RHEA:62064]
  D-galactose 6-phosphate + NADP(+) = 6-phospho-D-galactono-1,5-lactone + NADPH + H(+) [RHEA:62072]
  D-galactose 6-phosphate + NAD(+) = 6-phospho-D-galactono-1,5-lactone + NADH + H(+) [RHEA:62076]
Step 2 of 3: 6-phosphogluconolactonase (EC 3.1.1.31); glucose-6-phosphate dehydrogenase (NADP(+)) (EC 1.1.1.49); glucose-6-phosphate dehydrogenase [NAD(P)(+)] (EC 1.1.1.363); glucose 1-dehydrogenase [NAD(P)(+)] (EC 1.1.1.47). Genes: K9IMY3
  6-phospho-D-glucono-1,5-lactone + H2O = 6-phospho-D-gluconate + H(+) [RHEA:12556]
  D-glucose 6-phosphate + NADP(+) = 6-phospho-D-glucono-1,5-lactone + NADPH + H(+) [RHEA:15841]
  D-glucose 6-phosphate + NAD(+) = 6-phospho-D-glucono-1,5-lactone + NADH + H(+) [RHEA:38215]
  D-galactose 6-phosphate + NAD(+) = 6-phospho-D-galactono-1,5-lactone + NADH + H(+) [RHEA:62076]
  D-glucosamine 6-phosphate + NADP(+) = 2-amino-2-deoxy-6-phospho-D-glucono-1,5-lactone + NADPH + 2 H(+) [RHEA:62088]
  D-glucose + NAD(+) = D-glucono-1,5-lactone + NADH + H(+) [RHEA:14293]
  2-deoxy-D-glucose 6-phosphate + NADP(+) = 2-deoxy-6-phospho-D-glucono-1,5-lactone + NADPH + H(+) [RHEA:62068]
  D-glucose + NADP(+) = D-glucono-1,5-lactone + NADPH + H(+) [RHEA:14405]
  D-galactose 6-phosphate + NADP(+) = 6-phospho-D-galactono-1,5-lactone + NADPH + H(+) [RHEA:62072]
  D-glucose 6-sulfate + NADP(+) = 6-sulfo-D-glucono-1,5-lactone + NADPH + H(+) [RHEA:62080]
  2-deoxy-D-glucose 6-phosphate + NAD(+) = 2-deoxy-6-phospho-D-glucono-1,5-lactone + NADH + H(+) [RHEA:62064]
Step 2 of 3: 6-phosphogluconolactonase (EC 3.1.1.31); glucose-6-phosphate dehydrogenase (NADP(+)) (EC 1.1.1.49); glucose-6-phosphate dehydrogenase [NAD(P)(+)] (EC 1.1.1.363); glucose 1-dehydrogenase [NAD(P)(+)] (EC 1.1.1.47). Genes: K9IMY8
  6-phospho-D-glucono-1,5-lactone + H2O = 6-phospho-D-gluconate + H(+) [RHEA:12556]
  D-glucose 6-phosphate + NADP(+) = 6-phospho-D-glucono-1,5-lactone + NADPH + H(+) [RHEA:15841]
  D-glucose 6-phosphate + NAD(+) = 6-phospho-D-glucono-1,5-lactone + NADH + H(+) [RHEA:38215]
  D-glucose 6-sulfate + NADP(+) = 6-sulfo-D-glucono-1,5-lactone + NADPH + H(+) [RHEA:62080]
  D-glucosamine 6-phosphate + NADP(+) = 2-amino-2-deoxy-6-phospho-D-glucono-1,5-lactone + NADPH + 2 H(+) [RHEA:62088]
  D-galactose 6-phosphate + NAD(+) = 6-phospho-D-galactono-1,5-lactone + NADH + H(+) [RHEA:62076]
  2-deoxy-D-glucose 6-phosphate + NAD(+) = 2-deoxy-6-phospho-D-glucono-1,5-lactone + NADH + H(+) [RHEA:62064]
  D-glucose + NAD(+) = D-glucono-1,5-lactone + NADH + H(+) [RHEA:14293]
  D-galactose 6-phosphate + NADP(+) = 6-phospho-D-galactono-1,5-lactone + NADPH + H(+) [RHEA:62072]
  D-glucose + NADP(+) = D-glucono-1,5-lactone + NADPH + H(+) [RHEA:14405]
  2-deoxy-D-glucose 6-phosphate + NADP(+) = 2-deoxy-6-phospho-D-glucono-1,5-lactone + NADPH + H(+) [RHEA:62068]
Step 3 of 3: phosphogluconate dehydrogenase (NADP(+)-dependent, decarboxylating) (EC 1.1.1.44). Genes: K9ISV2
  6-phospho-D-gluconate + NADP(+) = D-ribulose 5-phosphate + CO2 + NADPH [RHEA:10116]
